MapMan bin: Coenzyme metabolism > iron-sulfur cluster assembly machinery > mitochondrial ISC system > export machinery > sulfhydryl oxidase (ERV1)
Species: Chara braunii
Database: MapMan bin assignment (PLAZA 5.0)
Identifier: 7.11.2.3.2
Parent bin: Coenzyme metabolism > iron-sulfur cluster assembly machinery > mitochondrial ISC system > export machinery

Genes assigned to this bin (3):
- CBR_g2851
- CBR_g31027
- CBR_g38847
